MapMan bin: Protein biosynthesis > ribosome biogenesis > rRNA biosynthesis > rRNA transcription > rDNA chromatin transcription factor (NCL)
Species: Digitaria exilis
Database: MapMan bin assignment (PLAZA 5.0)
Identifier: 17.1.1.1.1
Parent bin: Protein biosynthesis > ribosome biogenesis > rRNA biosynthesis > rRNA transcription

Genes assigned to this bin (4):
- Dexi6A01G0006570
- Dexi6B01G0006040
- Dexi9A01G0021060
- Dexi9B01G0020590
